CDP-diacylglycerol biosynthesis in Rhizopogon vesiculosus

Class: Phospholipid metabolism. Proteins placed by automatic annotation (unreviewed entries).

Other members. Genes: AZE42_03071 (A0A1J8PNR1)
